Organism: Pseudoflavonifractor capillosus ATCC 29799. Proteins placed by automatic annotation (unreviewed entries).

Member: phosphatidylglycerol--prolipoprotein diacylglyceryl transferase (EC 2.5.1.145). Genes: lgt (BACCAP_02081, A6NV46)
  L-cysteinyl-[prolipoprotein] + a 1,2-diacyl-sn-glycero-3-phospho-(1'-sn-glycerol) = an S-1,2-diacyl-sn-glyceryl-L-cysteinyl-[prolipoprotein] + sn-glycerol 1-phosphate + H(+) [RHEA:56712]

Pathway: lipoprotein biosynthesis (diacylglyceryl transfer) (protein modification) in Pseudoflavonifractor capillosus ATCC 29799.
